Pectin degradation in Steccherinum ochraceum

Class: Glycan metabolism. Proteins placed by automatic annotation (unreviewed entries).

Sub-pathway: 2-dehydro-3-deoxy-D-gluconate from pectin
Step 1 of 5: pectinesterase (EC 3.1.1.11). Genes: EIP91_012422 (A0A4V2MWT0)
  [(1->4)-alpha-D-galacturonosyl methyl ester](n) + n H2O = [(1->4)-alpha-D-galacturonosyl](n) + n methanol + n H(+) [RHEA:22380]

Not placed at a step:
Other members. Genes: EIP91_011255 (A0A4R0R8A5)
